Pathway: Galactose metabolism - Laribacter hongkongensis
KEGG pathway lhk00052
Organism: Laribacter hongkongensis (Prokaryotes > Bacteria > Betaproteobacteria > Laribacter)
Projected from a reference pathway through KEGG orthologs, so not all of it need apply to this organism.
Only part of this genome's gene assignments is listed here.
Class: Metabolism > Carbohydrate metabolism

Reactions:
- UDP-alpha-D-galactose <=> UDP-glucose. UDP-glucose <=> UDP-alpha-D-galactose (R00291, EC 5.1.3.2). Catalysed by UDP-glucose 4-epimerase: LHK_02767, wbmG (LHK_02800), LHK_02801.
- D-Glucose 1-phosphate <=> UDP-glucose. UTP + D-Glucose 1-phosphate <=> Diphosphate + UDP-glucose (R00289, EC 2.7.7.9). Catalysed by UTP--glucose-1-phosphate uridylyltransferase: galU (LHK_02876).
- D-Glucose 1-phosphate <=> alpha-D-Glucose 6-phosphate (R00959, EC 5.4.2.2). Catalysed by phosphomannomutase / phosphoglucomutase: algC (LHK_01493).
